Clusters of the STRING functional association network
Organism: Prunus persica

Glycosyl compound biosynthetic process, and Isopenicillin N synthase-like, Fe(2+) 2OG dioxygenase domain: PRUPE_8G011300, PRUPE_8G114500, PRUPE_8G226700, PRUPE_7G102900, PRUPE_5G059600, PRUPE_4G154900, PRUPE_4G263000, PRUPE_4G262900, PRUPE_5G048100, PRUPE_5G043600, PRUPE_5G064700
S-glycoside biosynthetic process, and Isopenicillin N synthase-like, Fe(2+) 2OG dioxygenase domain: PRUPE_8G011300, PRUPE_8G114500, PRUPE_8G226700, PRUPE_4G262900, PRUPE_5G048100, PRUPE_5G064700
Selenoamino acid metabolism: PRUPE_8G138800, PRUPE_7G218100, PRUPE_4G141600, PRUPE_2G015100, PRUPE_2G123100, PRUPE_2G299500, PRUPE_1G082400, PRUPE_1G083700, PRUPE_1G103500, PRUPE_1G159500, PRUPE_8G045400, PRUPE_8G200100, PRUPE_2G130000, PRUPE_6G002900, PRUPE_6G302600, PRUPE_5G076000, PRUPE_4G275400, PRUPE_2G130800, PRUPE_3G102400, PRUPE_1G463800, PRUPE_1G313400, PRUPE_1G186600
Mixed, incl. Gibberellin 20-oxidase activity, and S-glycoside biosynthetic process: PRUPE_7G103000, PRUPE_1G535900, PRUPE_7G251700, PRUPE_4G263100, PRUPE_3G075800
Mixed, incl. S-glycoside biosynthetic process, and Gibberellin 20-oxidase activity: PRUPE_4G262800, PRUPE_2G271600, PRUPE_1G442300, PRUPE_8G011000, PRUPE_7G266800, PRUPE_4G072700, PRUPE_1G036800
Selenoamino acid metabolism, and Methionine-tRNA ligase, type 1: PRUPE_8G138800, PRUPE_7G218100, PRUPE_2G015100, PRUPE_1G082400, PRUPE_1G083700, PRUPE_1G103500, PRUPE_1G159500, PRUPE_8G045400, PRUPE_8G200100, PRUPE_2G130000, PRUPE_6G002900, PRUPE_6G302600, PRUPE_5G076000, PRUPE_2G130800, PRUPE_3G102400, PRUPE_1G313400, PRUPE_1G186600
Aminoacyl-tRNA synthetase, class I, conserved site, and prolyl-tRNA aminoacylation: PRUPE_8G138800, PRUPE_7G218100, PRUPE_1G103500, PRUPE_1G159500, PRUPE_8G045400, PRUPE_8G200100, PRUPE_2G130000, PRUPE_6G302600, PRUPE_5G076000, PRUPE_2G130800, PRUPE_1G313400, PRUPE_1G186600
ChREBP activates metabolic gene expression, and Glycosyl compound biosynthetic process: PRUPE_5G219800, PRUPE_4G252800, PRUPE_3G183300, PRUPE_3G076300, PRUPE_4G141200
Mixed, incl. Isopenicillin N synthase-like, Fe(2+) 2OG dioxygenase domain, and Xanthoxin dehydrogenase ABA2-like: PRUPE_8G011200, PRUPE_8G011100, PRUPE_8G066500, PRUPE_8G078500, PRUPE_8G252100, PRUPE_7G099500, PRUPE_7G099400, PRUPE_6G138400, PRUPE_6G138800, PRUPE_6G138700, PRUPE_4G188000, PRUPE_2G229400, PRUPE_1G042400, PRUPE_1G301900, PRUPE_1G417300, PRUPE_1G413800, PRUPE_1G444900, PRUPE_8G131000, PRUPE_8G064100, PRUPE_8G115100, PRUPE_8G114800, PRUPE_8G114100, PRUPE_8G066900, PRUPE_8G066600, PRUPE_5G134700, PRUPE_5G134500, PRUPE_6G176500, PRUPE_3G076200, PRUPE_3G075700, PRUPE_2G200200, PRUPE_2G199700, PRUPE_2G085200, PRUPE_2G095000, PRUPE_2G319600, PRUPE_3G075900, PRUPE_3G050200, PRUPE_1G468100, PRUPE_2G084900, PRUPE_2G141000, PRUPE_1G520900
Mixed, incl. Phenol-containing compound catabolic process, and Xanthoxin dehydrogenase ABA2-like: PRUPE_8G011200, PRUPE_8G011100, PRUPE_8G252100, PRUPE_7G099500, PRUPE_7G099400, PRUPE_6G138400, PRUPE_6G138800, PRUPE_6G138700, PRUPE_4G188000, PRUPE_2G229400, PRUPE_1G042400, PRUPE_1G301900, PRUPE_1G417300, PRUPE_1G413800, PRUPE_1G444900, PRUPE_8G064100, PRUPE_8G115100, PRUPE_8G114800, PRUPE_8G066600, PRUPE_5G134700, PRUPE_5G134500, PRUPE_3G076200, PRUPE_3G075700, PRUPE_2G200200, PRUPE_2G199700, PRUPE_2G095000, PRUPE_3G075900, PRUPE_3G050200, PRUPE_1G468100, PRUPE_2G141000, PRUPE_1G520900
Mixed, incl. Protein EXORDIUM-like, and Receptor-like protein kinase ANXUR1-like: PRUPE_8G011200, PRUPE_8G011100, PRUPE_6G138400, PRUPE_4G188000, PRUPE_2G229400, PRUPE_1G042400, PRUPE_1G301900, PRUPE_1G413800, PRUPE_8G064100, PRUPE_8G115100, PRUPE_8G114800, PRUPE_8G066600, PRUPE_2G199700, PRUPE_2G095000, PRUPE_3G050200, PRUPE_2G141000, PRUPE_1G520900
Mixed, incl. Long-chain-alcohol oxidase, and Receptor-like protein kinase ANXUR1-like: PRUPE_8G011200, PRUPE_8G011100, PRUPE_6G138400, PRUPE_4G188000, PRUPE_2G229400, PRUPE_1G042400, PRUPE_8G114800, PRUPE_2G199700, PRUPE_3G050200, PRUPE_2G141000
Mixed, incl. Phenol-containing compound catabolic process, and Xanthoxin dehydrogenase ABA2-like: PRUPE_6G138400, PRUPE_2G229400, PRUPE_2G199700, PRUPE_3G050200, PRUPE_2G141000
Methionine-tRNA ligase, type 1, and Isoleucine-tRNA ligase: PRUPE_7G218100, PRUPE_1G159500, PRUPE_8G200100, PRUPE_2G130000, PRUPE_2G130800, PRUPE_1G186600
Protein EXORDIUM-like, and Phosphatase PHOSPHO-type: PRUPE_1G301900, PRUPE_1G413800, PRUPE_8G064100, PRUPE_2G095000, PRUPE_1G520900
Mixed, incl. Xanthoxin dehydrogenase ABA2-like, and S-glycoside biosynthetic process: PRUPE_8G252100, PRUPE_7G099500, PRUPE_7G099400, PRUPE_6G138800, PRUPE_6G138700, PRUPE_1G417300, PRUPE_1G444900, PRUPE_3G076200, PRUPE_3G075700, PRUPE_3G075900, PRUPE_1G468100
Mixed, incl. Xanthoxin dehydrogenase ABA2-like, and Neutral amino acid transmembrane transporter activity: PRUPE_8G252100, PRUPE_6G138800, PRUPE_1G417300, PRUPE_1G444900, PRUPE_1G468100
Oxidoreductase activity, acting on paired donors, with incorporation or reduction of molecular oxygen, NAD(P)H as one donor, and incorporation of one atom of oxygen, and Non-haem dioxygenase in morphine synthesis N-terminal: PRUPE_8G078500, PRUPE_8G131000, PRUPE_8G114100, PRUPE_8G066900, PRUPE_6G176500, PRUPE_2G085200
Mixed, incl. Diterpenoid biosynthesis, and Glycosyl hydrolases family 1, N-terminal conserved site: PRUPE_7G083700, PRUPE_7G129500, PRUPE_7G161100, PRUPE_7G129100, PRUPE_6G019000, PRUPE_6G018900, PRUPE_6G020100, PRUPE_6G046800, PRUPE_6G136100, PRUPE_6G088200, PRUPE_6G136700, PRUPE_6G136400, PRUPE_5G072800, PRUPE_4G026300, PRUPE_4G042000, PRUPE_4G042100, PRUPE_4G041500, PRUPE_4G049600, PRUPE_4G204600, PRUPE_3G208700, PRUPE_3G208900, PRUPE_2G027400, PRUPE_2G139000, PRUPE_2G150700, PRUPE_2G294400, PRUPE_1G584100, PPOII, PRUPE_8G135900, PRUPE_8G243600, PRUPE_7G161000, PRUPE_8G219700, PRUPE_7G235400, PRUPE_6G019100, PRUPE_5G073200, PRUPE_5G164100, PRUPE_4G041400, PRUPE_6G019300, PRUPE_4G080700, PRUPE_4G041700, PRUPE_3G304100, PRUPE_2G286800, PRUPE_4G150200, PRUPE_2G061700, PRUPE_3G006700, PRUPE_1G014500, PRUPE_3G075600, PRUPE_1G111900, PRUPE_1G021800, PRUPE_1G467800, PRUPE_1G467600, PRUPE_1G344000, PRUPE_1G021400, PRUPE_1G021700
Mixed, incl. Diterpenoid biosynthesis, and Polyphenol oxidase, C-terminal: PRUPE_7G083700, PRUPE_7G129500, PRUPE_7G129100, PRUPE_6G019000, PRUPE_6G018900, PRUPE_6G020100, PRUPE_6G046800, PRUPE_6G136100, PRUPE_6G088200, PRUPE_6G136700, PRUPE_6G136400, PRUPE_4G026300, PRUPE_4G042000, PRUPE_4G042100, PRUPE_4G041500, PRUPE_4G204600, PRUPE_2G150700, PRUPE_1G584100, PPOII, PRUPE_8G243600, PRUPE_8G219700, PRUPE_7G235400, PRUPE_6G019100, PRUPE_5G164100, PRUPE_4G041400, PRUPE_6G019300, PRUPE_4G080700, PRUPE_4G041700, PRUPE_2G286800, PRUPE_4G150200, PRUPE_2G061700, PRUPE_3G006700, PRUPE_1G014500, PRUPE_3G075600, PRUPE_1G111900, PRUPE_1G467800, PRUPE_1G467600, PRUPE_1G344000
Polyphenol oxidase, C-terminal, and Glycosyl hydrolases family 1, N-terminal conserved site: PRUPE_7G129500, PRUPE_7G129100, PRUPE_6G019000, PRUPE_6G018900, PRUPE_6G020100, PRUPE_6G046800, PRUPE_6G136100, PRUPE_6G088200, PRUPE_6G136700, PRUPE_4G042000, PRUPE_4G042100, PRUPE_4G041500, PRUPE_4G204600, PRUPE_1G584100, PPOII, PRUPE_8G243600, PRUPE_8G219700, PRUPE_6G019100, PRUPE_5G164100, PRUPE_4G041400, PRUPE_6G019300, PRUPE_4G041700, PRUPE_4G150200, PRUPE_1G014500
Glycosyl hydrolases family 1, N-terminal conserved site, and Glucosinolate biosynthesis: PRUPE_7G129500, PRUPE_7G129100, PRUPE_6G018900, PRUPE_6G020100, PRUPE_6G046800, PRUPE_6G136100, PRUPE_6G088200, PRUPE_4G042000, PRUPE_4G042100, PRUPE_4G204600, PRUPE_1G584100, PRUPE_8G243600, PRUPE_6G019100, PRUPE_5G164100, PRUPE_6G019300, PRUPE_4G150200, PRUPE_1G014500
Mixed, incl. Glucosinolate biosynthesis, and Gibberellin 2-beta-dioxygenase activity: PRUPE_7G129500, PRUPE_7G129100, PRUPE_6G018900, PRUPE_6G020100, PRUPE_6G046800, PRUPE_6G136100, PRUPE_4G042000, PRUPE_4G204600, PRUPE_1G584100, PRUPE_8G243600, PRUPE_5G164100, PRUPE_4G150200
Glucosinolate biosynthesis, and Cyanoamino acid metabolism: PRUPE_7G129500, PRUPE_7G129100, PRUPE_6G020100, PRUPE_6G046800, PRUPE_5G164100
Mixed, incl. IPP transferase, and C-19 gibberellin 2-beta-dioxygenase activity: PRUPE_6G136100, PRUPE_4G042000, PRUPE_1G584100, PRUPE_8G243600, PRUPE_4G150200
Polyphenol oxidase: PRUPE_4G041500, PPOII, PRUPE_8G219700, PRUPE_4G041400, PRUPE_4G041700
Diterpenoid biosynthesis: PRUPE_4G026300, PRUPE_2G150700, PRUPE_7G235400, PRUPE_4G080700, PRUPE_2G286800, PRUPE_2G061700, PRUPE_3G006700, PRUPE_3G075600, PRUPE_1G111900, PRUPE_1G467800, PRUPE_1G467600, PRUPE_1G344000
Gibberellin 3-beta-dioxygenase activity, and C-19 gibberellin 2-beta-dioxygenase activity: PRUPE_2G150700, PRUPE_2G286800, PRUPE_2G061700, PRUPE_3G006700, PRUPE_3G075600, PRUPE_1G111900
Mixed, incl. Cellular response to red light, and Dehydrin: PRUPE_7G161100, PRUPE_5G072800, PRUPE_4G049600, PRUPE_2G027400, PRUPE_2G139000, PRUPE_2G294400, PRUPE_7G161000, PRUPE_5G073200, PRUPE_3G304100, PRUPE_1G021800, PRUPE_1G021400, PRUPE_1G021700
Mixed, incl. Cellular response to red light, and Innate immune response activating cell surface receptor signaling pathway: PRUPE_2G139000, PRUPE_7G161000, PRUPE_5G073200, PRUPE_3G304100, PRUPE_1G021800, PRUPE_1G021700
Mixed, incl. SPXM, SPX domain, and Response to iron ion: PRUPE_8G029400, PRUPE_6G202700, PRUPE_5G089200, PRUPE_1G387700, PRUPE_7G193600, PRUPE_6G202800, PRUPE_4G138300, PRUPE_1G312900
Mixed, incl. Patatin-like phospholipase domain, and Mechanosensitive ion channel: PRUPE_8G042200, PRUPE_8G004100, PRUPE_8G133500, PRUPE_7G137100, PRUPE_7G137200, PRUPE_7G163800, PRUPE_7G251100, PRUPE_7G197800, PRUPE_6G258600, PRUPE_6G258700, PRUPE_6G258800, PRUPE_6G333300, PRUPE_5G156600, PRUPE_4G252600, PRUPE_3G072000, PRUPE_1G061300, PRUPE_1G230700, PRUPE_1G326200, PRUPE_1G406100, PRUPE_1G440100, PRUPE_1G439700, PRUPE_1G439600, PRUPE_8G019000, PRUPE_8G044000, PRUPE_8G240600, PRUPE_8G230900, PRUPE_8G090400, PRUPE_7G137000, PRUPE_7G202700, PRUPE_7G236700, PRUPE_7G135600, PRUPE_7G135400, PRUPE_7G228300, PRUPE_3G077200, PRUPE_3G299900, PRUPE_2G214300, PRUPE_4G104000, PRUPE_3G091900, PRUPE_1G142400, PRUPE_1G439800, PRUPE_2G100800, PRUPE_2G174600, PRUPE_1G439900, PRUPE_1G440000, PRUPE_1G511300, PRUPE_1G439500
Mixed, incl. Patatin-like phospholipase, and Mechanosensitive ion channel: PRUPE_8G042200, PRUPE_8G004100, PRUPE_8G133500, PRUPE_7G137100, PRUPE_7G137200, PRUPE_7G251100, PRUPE_6G258600, PRUPE_6G258700, PRUPE_6G258800, PRUPE_6G333300, PRUPE_5G156600, PRUPE_4G252600, PRUPE_1G061300, PRUPE_1G230700, PRUPE_1G406100, PRUPE_1G440100, PRUPE_1G439700, PRUPE_1G439600, PRUPE_8G230900, PRUPE_8G090400, PRUPE_7G202700, PRUPE_7G236700, PRUPE_3G091900, PRUPE_1G142400, PRUPE_1G439800, PRUPE_2G100800, PRUPE_2G174600, PRUPE_1G439900, PRUPE_1G440000, PRUPE_1G439500
Patatin-like phospholipase, and Carboxylesterase family: PRUPE_8G042200, PRUPE_8G004100, PRUPE_7G137100, PRUPE_7G137200, PRUPE_7G251100, PRUPE_6G258600, PRUPE_6G258700, PRUPE_6G258800, PRUPE_6G333300, PRUPE_4G252600, PRUPE_1G061300, PRUPE_1G440100, PRUPE_1G439700, PRUPE_1G439600, PRUPE_8G230900, PRUPE_8G090400, PRUPE_3G091900, PRUPE_1G142400, PRUPE_1G439800, PRUPE_1G439900, PRUPE_1G440000, PRUPE_1G439500
Mixed, incl. Patatin-like phospholipase, and Carboxylesterase family: PRUPE_8G042200, PRUPE_8G004100, PRUPE_7G137100, PRUPE_7G137200, PRUPE_6G258600, PRUPE_6G258700, PRUPE_6G258800, PRUPE_4G252600, PRUPE_1G061300, PRUPE_1G440100, PRUPE_1G439700, PRUPE_1G439600, PRUPE_8G230900, PRUPE_8G090400, PRUPE_1G142400, PRUPE_1G440000, PRUPE_1G439500
Carboxylesterase family, and Patatin-like phospholipase: PRUPE_8G004100, PRUPE_6G258700, PRUPE_4G252600, PRUPE_1G061300, PRUPE_1G440100, PRUPE_1G439700, PRUPE_1G439600, PRUPE_8G230900, PRUPE_1G142400, PRUPE_1G440000
Mixed, incl. Beta-amylase activity, and Carboxylesterase family: PRUPE_8G004100, PRUPE_6G258700, PRUPE_1G440100, PRUPE_8G230900, PRUPE_1G142400
Mixed, incl. Lipase, GDXG, putative histidine active site, and Chalcone and stilbene synthases, C-terminal domain: PRUPE_8G042200, PRUPE_6G258600, PRUPE_6G258800, PRUPE_8G090400, PRUPE_1G439500
Patatin-like phospholipase: PRUPE_7G251100, PRUPE_6G333300, PRUPE_3G091900, PRUPE_1G439800, PRUPE_1G439900
Mechanosensitive ion channel, and FAE1/Type III polyketide synthase-like protein: PRUPE_8G133500, PRUPE_1G406100, PRUPE_7G202700, PRUPE_7G236700, PRUPE_2G100800, PRUPE_2G174600
